MapMan bin: Polyamine metabolism > polyamine degradation > FAD-dependent polyamine oxidase activities
Species: Trifolium pratense
Database: MapMan bin assignment (PLAZA 5.0)
Identifier: 8.5.2
Parent bin: Polyamine metabolism > polyamine degradation
Child terms with annotated genes: Polyamine metabolism > polyamine degradation > FAD-dependent polyamine oxidase activities > cytosolic polyamine oxidase (PAO1) (1); Polyamine metabolism > polyamine degradation > FAD-dependent polyamine oxidase activities > peroxisomal polyamine oxidase (PAO2/3/4) (3); Polyamine metabolism > polyamine degradation > FAD-dependent polyamine oxidase activities > polyamine oxidase (PAO5) (1)

Polyamine metabolism > polyamine degradation > FAD-dependent polyamine oxidase activities > cytosolic polyamine oxidase (PAO1) (1):
TPR.G28381

Polyamine metabolism > polyamine degradation > FAD-dependent polyamine oxidase activities > peroxisomal polyamine oxidase (PAO2/3/4) (3):
- TPR.G37363
- TPR.G22789
- TPR.G8774

Polyamine metabolism > polyamine degradation > FAD-dependent polyamine oxidase activities > polyamine oxidase (PAO5) (1):
- TPR.G27541
